A KEGG organism pathway
Organism: Pseudaeromonas aegiceratis (Prokaryotes > Bacteria > other Gammaproteobacteria > Pseudaeromonas)
Genes are placed on KEGG's reference pathway by orthology. The organism may not use every step.

Reactions
  Acarbose => Acarbose 7IV-phosphate. ATP + Acarbose <=> ADP + Acarbose 7IV-phosphate (R11184, EC 2.7.1.187). Catalysed by acarbose 7IV-phosphotransferase: ABHF91_04535.
  D-Glucose 1-phosphate => dTDP-glucose. dTTP + D-Glucose 1-phosphate <=> Diphosphate + dTDP-glucose (R02328, EC 2.7.7.24). Catalysed by glucose-1-phosphate thymidylyltransferase: rfbA (ABHF91_07680), rfbA (ABHF91_11480).
  dTDP-glucose => dTDP-4-oxo-6-deoxy-D-glucose. dTDP-glucose <=> dTDP-4-oxo-6-deoxy-D-glucose + H2O (R06513, EC 4.2.1.46). Catalysed by dTDP-glucose 4,6-dehydratase: rfbB (ABHF91_07705), rfbB (ABHF91_11470).

The pathway described above: Acarbose and validamycin biosynthesis - Pseudaeromonas aegiceratis
KEGG pathway pagi00525
Class: Metabolism > Biosynthesis of other secondary metabolites
